# Marinithermus hydrothermalis DSM 14884

Carbohydrate-active enzymes of this genome, by CAZy family (locus or protein name [GenBank protein]).
Taxonomy ID: 869210
Lineage: cellular organisms; Bacteria; Thermotogati; Deinococcota; Deinococci; Thermales; Thermaceae; Marinithermus; Marinithermus hydrothermalis
Glycoside Hydrolases (GH) in 10 proteins; GlycosylTransferases (GT) in 29 proteins; Carbohydrate Esterases (CE) in 3 proteins; Carbohydrate-Binding Modules (CBM) in 3 proteins

GH13
  Marky_0685 [AEB11435.1]
GH15
  Marky_0752 [AEB11502.1]
  Marky_1941 [AEB12671.1]
GH23
  Marky_0575 [AEB11326.1]
GH31
  Marky_1819 [AEB12551.1]
GH57
  Marky_1436 (fragment) [AEB12171.1]
GH63
  Marky_1188 [AEB11928.1]
GH130
  Marky_0495 [AEB11247.1]
GH176
  Marky_2218 [AEB12938.1]
GHnc
  Marky_0902 [AEB11648.1]
GT1
  Marky_1158 [AEB11898.1]
GT2
  Marky_1244 [AEB11984.1]
  Marky_0251 [AEB11012.1]
  Marky_0252 [AEB11013.1]
  Marky_0732 [AEB11482.1]
  Marky_0733 [AEB11483.1]
  Marky_0737 [AEB11487.1]
  Marky_0744 [AEB11494.1]
  Marky_0746 [AEB11496.1]
  Marky_1191 [AEB11931.1]
  Marky_1531 [AEB12266.1]
GT4
  Marky_0494 [AEB11246.1]
  Marky_0684 [AEB11434.1]
  Marky_0734 [AEB11484.1]
  Marky_1243 [AEB11983.1]
  Marky_1657 [AEB12392.1]
  Marky_1663 [AEB12398.1]
  Marky_1666 [AEB12401.1]
  Marky_0646 [AEB11396.1]
  Marky_1242 [AEB11982.1]
GT20
  Marky_0750 [AEB11500.1]
GT26
  Marky_0961 [AEB11705.1]
  Marky_1826 [AEB12558.1]
GT28
  Marky_1449 [AEB12184.1]
GT51
  Marky_0577 [AEB11328.1]
GT55
  Marky_0082 [AEB10845.1]
GT119
  Marky_1083 [AEB11825.1]
  Marky_1448 [AEB12183.1]
GTnc
  Marky_1828 [AEB12560.1]
CE4
  Marky_1246 [AEB11986.1]
CE9
  Marky_1811 [AEB12543.1]
CE11
  Marky_0341 (possible fragment) [AEB11095.1]
CBM50
  Marky_0501 [AEB11253.1]
  Marky_2009 [AEB12737.1]
CBM50+CBM50
  Marky_2138 [AEB12861.1]